Carubv10006734m.g targets
Capsella rubella, PlantRegMap

Method: promoter scan with the factor's binding motif, no further support

Genes with the motif in their promoter (186):
Carubv10000089m.g Carubv10000466m.g Carubv10000470m.g Carubv10000513m.g Carubv10000646m.g Carubv10000930m.g Carubv10001353m.g Carubv10002191m.g Carubv10002627m.g Carubv10002723m.g Carubv10003031m.g Carubv10003181m.g Carubv10003900m.g Carubv10004117m.g Carubv10004217m.g Carubv10004396m.g Carubv10004450m.g Carubv10004458m.g Carubv10004591m.g Carubv10005052m.g Carubv10005253m.g Carubv10005255m.g Carubv10005524m.g Carubv10005532m.g Carubv10005555m.g
Carubv10005690m.g Carubv10005718m.g Carubv10005733m.g Carubv10006138m.g Carubv10006386m.g Carubv10006402m.g Carubv10006505m.g Carubv10006534m.g Carubv10006673m.g Carubv10006738m.g Carubv10006790m.g Carubv10006846m.g Carubv10007291m.g Carubv10007489m.g Carubv10007583m.g Carubv10007710m.g Carubv10007734m.g Carubv10007752m.g Carubv10007805m.g Carubv10007838m.g Carubv10007973m.g Carubv10008067m.g Carubv10008162m.g Carubv10008353m.g Carubv10008468m.g
Carubv10008576m.g Carubv10008894m.g Carubv10008926m.g Carubv10009013m.g Carubv10009127m.g Carubv10009130m.g Carubv10009383m.g Carubv10009421m.g Carubv10009562m.g Carubv10009614m.g Carubv10009788m.g Carubv10009832m.g Carubv10010068m.g Carubv10010987m.g Carubv10011003m.g Carubv10011051m.g Carubv10011759m.g Carubv10011787m.g Carubv10011804m.g Carubv10012272m.g Carubv10012277m.g Carubv10012359m.g Carubv10012375m.g Carubv10012534m.g Carubv10012587m.g
Carubv10012645m.g Carubv10012696m.g Carubv10012916m.g Carubv10013046m.g Carubv10013210m.g Carubv10013305m.g Carubv10013359m.g Carubv10013420m.g Carubv10013544m.g Carubv10013743m.g Carubv10013786m.g Carubv10013820m.g Carubv10014143m.g Carubv10014308m.g Carubv10014338m.g Carubv10014380m.g Carubv10014550m.g Carubv10014678m.g Carubv10014730m.g Carubv10014979m.g Carubv10015159m.g Carubv10015439m.g Carubv10015475m.g Carubv10015621m.g Carubv10015770m.g
Carubv10015784m.g Carubv10015998m.g Carubv10016080m.g Carubv10016273m.g Carubv10016407m.g Carubv10016778m.g Carubv10016882m.g Carubv10016929m.g Carubv10016930m.g Carubv10017122m.g Carubv10017806m.g Carubv10017843m.g Carubv10017929m.g Carubv10017949m.g Carubv10018351m.g Carubv10018404m.g Carubv10018511m.g Carubv10018643m.g Carubv10018735m.g Carubv10018970m.g Carubv10019156m.g Carubv10019423m.g Carubv10019476m.g Carubv10019484m.g Carubv10019503m.g
Carubv10019506m.g Carubv10019515m.g Carubv10019601m.g Carubv10019817m.g Carubv10019962m.g Carubv10019981m.g Carubv10020188m.g Carubv10020675m.g Carubv10020690m.g Carubv10020747m.g Carubv10020844m.g Carubv10020927m.g Carubv10021090m.g Carubv10021177m.g Carubv10021268m.g Carubv10021323m.g Carubv10021668m.g Carubv10021787m.g Carubv10022135m.g Carubv10022169m.g Carubv10022358m.g Carubv10022480m.g Carubv10022506m.g Carubv10022565m.g Carubv10022681m.g
Carubv10022704m.g Carubv10022745m.g Carubv10022838m.g Carubv10022869m.g Carubv10023094m.g Carubv10023294m.g Carubv10023375m.g Carubv10023427m.g Carubv10023975m.g Carubv10024467m.g Carubv10024536m.g Carubv10024740m.g Carubv10024754m.g Carubv10024906m.g Carubv10025383m.g Carubv10025811m.g Carubv10025820m.g Carubv10025841m.g Carubv10025865m.g Carubv10025906m.g Carubv10026226m.g Carubv10026231m.g Carubv10026390m.g Carubv10026427m.g Carubv10026438m.g
Carubv10026615m.g Carubv10026738m.g Carubv10026820m.g Carubv10027013m.g Carubv10027140m.g Carubv10027213m.g Carubv10027249m.g Carubv10027262m.g Carubv10027876m.g Carubv10028111m.g Carubv10028688m.g
